Galactose metabolism in Caldilinea aerophila DSM 14535 = NBRC 104270

Class: Carbohydrate metabolism. Proteins placed by automatic annotation (unreviewed entries).

Member: galactokinase (EC 2.7.1.6). Genes: galK (CLDAP_14480, I0I2K0)
  alpha-D-galactose + ATP = alpha-D-galactose 1-phosphate + ADP + H(+) [RHEA:13553]
Member: UDP-glucose--hexose-1-phosphate uridylyltransferase (EC 2.7.7.12). Genes: galT (CLDAP_28980, I0I6Q0)
  alpha-D-galactose 1-phosphate + UDP-alpha-D-glucose = alpha-D-glucose 1-phosphate + UDP-alpha-D-galactose [RHEA:13989]
Member: UDP-glucose 4-epimerase (EC 5.1.3.2). Genes: galE (CLDAP_06140, I0I066)
  UDP-alpha-D-glucose = UDP-alpha-D-galactose [RHEA:22168]
